Pathway: Valine, leucine and isoleucine degradation - Bacillus glycinifermentans
KEGG pathway bgy00280
Organism: Bacillus glycinifermentans (Prokaryotes > Bacteria > Bacilli > Bacillus)
Projected from a reference pathway through KEGG orthologs, so not all of it need apply to this organism.
Class: Metabolism > Amino acid metabolism

## Leucine degradation, leucine => acetoacetate + acetyl-CoA (module M00036, partly present)
(1) L-Leucine <=> 4-Methyl-2-oxopentanoate. L-Leucine + 2-Oxoglutarate <=> 4-Methyl-2-oxopentanoate + L-Glutamate (R01090, EC 2.6.1.42). Catalysed by branched-chain amino acid aminotransferase: BGLY_3290, ilvK (BGLY_4512).
(2) 4-Methyl-2-oxopentanoate + Enzyme N6-(lipoyl)lysine => [Dihydrolipoyllysine-residue (2-methylpropanoyl)transferase] S-(3-methylbutanoyl)dihydrolipoyllysine. 4-Methyl-2-oxopentanoate + Thiamin diphosphate <=> 3-Methyl-1-hydroxybutyl-ThPP + CO2 (R07601, EC 1.2.4.4). Catalysed by 2-oxoisovalerate dehydrogenase E1 component subunit alpha: bfmBAA (BGLY_2860); 2-oxoisovalerate dehydrogenase E1 component subunit beta: bfmBAB (BGLY_2859). Then: 3-Methyl-1-hydroxybutyl-ThPP + Enzyme N6-(lipoyl)lysine <=> [Dihydrolipoyllysine-residue (2-methylpropanoyl)transferase] S-(3-methylbutanoyl)dihydrolipoyllysine + Thiamin diphosphate (R07602, EC 1.2.4.4). Catalysed by 2-oxoisovalerate dehydrogenase E1 component subunit alpha: bfmBAA; 2-oxoisovalerate dehydrogenase E1 component subunit beta: bfmBAB.
(3) [Dihydrolipoyllysine-residue (2-methylpropanoyl)transferase] S-(3-methylbutanoyl)dihydrolipoyllysine => 3-Methylbutanoyl-CoA + Enzyme N6-(dihydrolipoyl)lysine. 3-Methylbutanoyl-CoA + Enzyme N6-(dihydrolipoyl)lysine <=> CoA + [Dihydrolipoyllysine-residue (2-methylpropanoyl)transferase] S-(3-methylbutanoyl)dihydrolipoyllysine (R04097, EC 2.3.1.168). Catalysed by 2-oxoisovalerate dehydrogenase E2 component (dihydrolipoyl transacylase): bkdB (BGLY_2858).
(4) Enzyme N6-(dihydrolipoyl)lysine => Enzyme N6-(lipoyl)lysine. Enzyme N6-(dihydrolipoyl)lysine + NAD+ <=> Enzyme N6-(lipoyl)lysine + NADH + H+ (R07618, EC 1.8.1.4). Catalysed by dihydrolipoyl dehydrogenase: pdhD (BGLY_1671), bfmBC (BGLY_2861), BGLY_0871.
(5) From the product of step 3: 3-Methylbutanoyl-CoA => 3-Methylcrotonyl-CoA. Reaction R04095. No gene is listed for this step.
(6) 3-Methylcrotonyl-CoA => 3-Methylglutaconyl-CoA. Reaction R04138. No gene is listed for this step.
(7) 3-Methylglutaconyl-CoA <=> (S)-3-Hydroxy-3-methylglutaryl-CoA. Reaction R02085. No gene is listed for this step.
(8) (S)-3-Hydroxy-3-methylglutaryl-CoA => Acetoacetate. (S)-3-Hydroxy-3-methylglutaryl-CoA <=> Acetyl-CoA + Acetoacetate (R01360, EC 4.1.3.4). Catalysed by hydroxymethylglutaryl-CoA lyase: yngG (BGLY_2305).

## Further reactions
* Propanoyl-CoA => (S)-Methylmalonyl-CoA. ATP + Propanoyl-CoA + HCO3- <=> ADP + Orthophosphate + (S)-Methylmalonyl-CoA (R01859, EC 6.4.1.3). Catalysed by propionyl-CoA carboxylase beta subunit: yqjD (BGLY_2847).
* L-Leucine <=> 4-Methyl-2-oxopentanoate. L-Leucine + H2O + NAD+ <=> 4-Methyl-2-oxopentanoate + Ammonia + NADH + H+ (R01088, EC 1.4.1.9). Catalysed by leucine dehydrogenase: ldh2 (BGLY_2863).
* 3-Methyl-2-oxobutanoic acid + Thiamin diphosphate => 2-Methyl-1-hydroxypropyl-ThPP. 3-Methyl-2-oxobutanoic acid + Thiamin diphosphate <=> 2-Methyl-1-hydroxypropyl-ThPP + CO2 (R07599, EC 1.2.4.4). Catalysed by 2-oxoisovalerate dehydrogenase E1 component subunit alpha: bfmBAA; 2-oxoisovalerate dehydrogenase E1 component subunit beta: bfmBAB.
* 2-Methyl-1-hydroxypropyl-ThPP + Enzyme N6-(lipoyl)lysine <=> [Dihydrolipoyllysine-residue (2-methylpropanoyl)transferase] S-(2-methylpropanoyl)dihydrolipoyllysine + Thiamin diphosphate (R07600, EC 1.2.4.4). Catalysed by 2-oxoisovalerate dehydrogenase E1 component subunit alpha: bfmBAA; 2-oxoisovalerate dehydrogenase E1 component subunit beta: bfmBAB.
* (S)-3-Methyl-2-oxopentanoic acid + Thiamin diphosphate => 2-Methyl-1-hydroxybutyl-ThPP. (S)-3-Methyl-2-oxopentanoic acid + Thiamin diphosphate <=> 2-Methyl-1-hydroxybutyl-ThPP + CO2 (R07603, EC 1.2.4.4). Catalysed by 2-oxoisovalerate dehydrogenase E1 component subunit alpha: bfmBAA; 2-oxoisovalerate dehydrogenase E1 component subunit beta: bfmBAB.
* Enzyme N6-(lipoyl)lysine + 2-Methyl-1-hydroxybutyl-ThPP => [Dihydrolipoyllysine-residue (2-methylpropanoyl)transferase] S-(2-methylbutanoyl)dihydrolipoyllysine + Thiamin diphosphate. 2-Methyl-1-hydroxybutyl-ThPP + Enzyme N6-(lipoyl)lysine <=> [Dihydrolipoyllysine-residue (2-methylpropanoyl)transferase] S-(2-methylbutanoyl)dihydrolipoyllysine + Thiamin diphosphate (R07604, EC 1.2.4.4). Catalysed by 2-oxoisovalerate dehydrogenase E1 component subunit alpha: bfmBAA; 2-oxoisovalerate dehydrogenase E1 component subunit beta: bfmBAB.
* [Dihydrolipoyllysine-residue (2-methylpropanoyl)transferase] S-(2-methylbutanoyl)dihydrolipoyllysine => (S)-2-Methylbutanoyl-CoA + Enzyme N6-(dihydrolipoyl)lysine. (S)-2-Methylbutanoyl-CoA + Enzyme N6-(dihydrolipoyl)lysine <=> CoA + [Dihydrolipoyllysine-residue (2-methylpropanoyl)transferase] S-(2-methylbutanoyl)dihydrolipoyllysine (R03174, EC 2.3.1.168). Catalysed by 2-oxoisovalerate dehydrogenase E2 component (dihydrolipoyl transacylase): bkdB.
* (S)-2-Methylbutanoyl-CoA => 2-Methylbut-2-enoyl-CoA. (S)-2-Methylbutanoyl-CoA + Acceptor <=> 2-Methylbut-2-enoyl-CoA + Reduced acceptor (R03172, EC 1.3.8.1). Catalysed by butyryl-CoA dehydrogenase: acdA (BGLY_4370).
* 2-Methylacetoacetyl-CoA => Propanoyl-CoA + Acetyl-CoA. Propanoyl-CoA + Acetyl-CoA <=> CoA + 2-Methylacetoacetyl-CoA (R00927, EC 2.3.1.16). Catalysed by acetyl-CoA acyltransferase: fadA (BGLY_3858).
* Acetyl-CoA <=> Acetoacetyl-CoA. 2 Acetyl-CoA <=> CoA + Acetoacetyl-CoA (R00238, EC 2.3.1.16, 2.3.1.9). Catalysed by acetyl-CoA C-acetyltransferase: mmgA (BGLY_4373); acetyl-CoA acyltransferase: fadA.
* [Dihydrolipoyllysine-residue (2-methylpropanoyl)transferase] S-(2-methylpropanoyl)dihydrolipoyllysine => 2-Methylpropanoyl-CoA + Enzyme N6-(dihydrolipoyl)lysine. 2-Methylpropanoyl-CoA + Enzyme N6-(dihydrolipoyl)lysine <=> CoA + [Dihydrolipoyllysine-residue (2-methylpropanoyl)transferase] S-(2-methylpropanoyl)dihydrolipoyllysine (R02662, EC 2.3.1.168). Catalysed by 2-oxoisovalerate dehydrogenase E2 component (dihydrolipoyl transacylase): bkdB.
* 2-Methylpropanoyl-CoA => 2-Methylprop-2-enoyl-CoA. 2-Methylpropanoyl-CoA + Acceptor <=> 2-Methylprop-2-enoyl-CoA + Reduced acceptor (R02661, EC 1.3.8.1). Catalysed by butyryl-CoA dehydrogenase: acdA.
* (S)-3-Hydroxyisobutyrate <=> (S)-Methylmalonate semialdehyde. (S)-3-Hydroxyisobutyrate + NAD+ <=> (S)-Methylmalonate semialdehyde + NADH + H+ (R05066, EC 1.1.1.31). Catalysed by 3-hydroxyisobutyrate dehydrogenase: ykwC (BGLY_1599), BGLY_2348.
* (S)-Methylmalonate semialdehyde => Methylmalonate. (S)-Methylmalonate semialdehyde + NAD+ + H2O <=> Methylmalonate + NADH + H+ (R03869, EC 1.2.1.3). Catalysed by aldehyde dehydrogenase (NAD+): dhaS (BGLY_2501).
* L-Valine <=> 3-Methyl-2-oxobutanoic acid. L-Valine + 2-Oxoglutarate <=> 3-Methyl-2-oxobutanoic acid + L-Glutamate (R01214, EC 2.6.1.42). Catalysed by branched-chain amino acid aminotransferase: BGLY_3290, ilvK.
* L-Valine <=> 3-Methyl-2-oxobutanoic acid. L-Valine + H2O + NAD+ <=> 3-Methyl-2-oxobutanoic acid + Ammonia + NADH + H+ (R01434, EC 1.4.1.9). Catalysed by leucine dehydrogenase: ldh2.
* 2-Methyl-3-oxopropanoate => Propanoyl-CoA. 2-Methyl-3-oxopropanoate + CoA + NAD+ <=> Propanoyl-CoA + CO2 + NADH + H+ (R00922, EC 1.2.1.27). Catalysed by malonate-semialdehyde dehydrogenase (acetylating) / methylmalonate-semialdehyde dehydrogenase: iolA1 (BGLY_2349), iolA2 (BGLY_4637).
* L-Isoleucine <=> (S)-3-Methyl-2-oxopentanoic acid. L-Isoleucine + 2-Oxoglutarate <=> (S)-3-Methyl-2-oxopentanoic acid + L-Glutamate (R02199, EC 2.6.1.42). Catalysed by branched-chain amino acid aminotransferase: BGLY_3290, ilvK.
* L-3-Aminoisobutanoate <=> (S)-Methylmalonate semialdehyde. L-3-Aminoisobutanoate + 2-Oxoglutarate <=> (S)-Methylmalonate semialdehyde + L-Glutamate (R04188, EC 2.6.1.22). Catalysed by 4-aminobutyrate aminotransferase / (S)-3-amino-2-methylpropionate transaminase / 5-aminovalerate transaminase: gabT (BGLY_0487).

## Compounds on the reference map, across all species
Acetyl-CoA; Thiamin diphosphate; Succinyl-CoA; Propanoyl-CoA; L-Leucine; 3-Methyl-2-oxobutanoic acid; Acetoacetate; L-Valine; 4-Methyl-2-oxopentanoate; Acetoacetyl-CoA; 2-Methyl-3-oxopropanoate; (S)-3-Hydroxy-3-methylglutaryl-CoA; L-Isoleucine; 2-Methylpropanoyl-CoA; (S)-3-Methyl-2-oxopentanoic acid; (S)-Methylmalonyl-CoA; (R)-3-Amino-2-methylpropanoate; (R)-Methylmalonyl-CoA; Methylmalonate; 3-Methylbutanoyl-CoA; 3-Methylcrotonyl-CoA; 3-Methylglutaconyl-CoA; L-3-Aminoisobutanoate; 2-Methylacetoacetyl-CoA; 2-Methylbut-2-enoyl-CoA; 2-Methylprop-2-enoyl-CoA; (2S,3S)-3-Hydroxy-2-methylbutanoyl-CoA; Branched chain fatty acid; 3-Hydroxyisovaleryl-CoA; (S)-3-Hydroxyisobutyryl-CoA; (S)-3-Hydroxyisobutyrate; (S)-Methylmalonate semialdehyde; Enzyme N6-(lipoyl)lysine; Enzyme N6-(dihydrolipoyl)lysine; 3-Methyl-1-hydroxybutyl-ThPP; [Dihydrolipoyllysine-residue (2-methylpropanoyl)transferase] S-(3-methylbutanoyl)dihydrolipoyllysine; 2-Methyl-1-hydroxypropyl-ThPP; [Dihydrolipoyllysine-residue (2-methylpropanoyl)transferase] S-(2-methylpropanoyl)dihydrolipoyllysine; 2-Methyl-1-hydroxybutyl-ThPP; [Dihydrolipoyllysine-residue (2-methylpropanoyl)transferase] S-(2-methylbutanoyl)dihydrolipoyllysine; (S)-2-Methylbutanoyl-CoA; 3-Hydroxyisovalerate

## Related pathways
* Citrate cycle (TCA cycle); Pyrimidine metabolism; Valine, leucine and isoleucine biosynthesis; Propanoate metabolism; Terpenoid backbone biosynthesis
